Homologous recombination - Corynebacterium uterequi
KEGG pathway cut03440
Organism: Corynebacterium uterequi (Prokaryotes > Bacteria > Actinomycetota > Corynebacterium)
The steps and any description are KEGG's general ones. This genome's genes are matched to them by orthology.
Class: Genetic Information Processing > Replication and repair

Homologous recombination (HR) is essential for the accurate repair of DNA double-strand breaks (DSBs), potentially lethal lesions. HR takes place in the late S-G2 phase of the cell cycle and involves the generation of a single-stranded region of DNA, followed by strand invasion, formation of a Holliday junction, DNA synthesis using the intact strand as a template, branch migration and resolution. It is investigated that RecA/Rad51 family proteins play a central role. The breast cancer susceptibility protein Brca2 and the RecQ helicase BLM (Bloom syndrome mutated) are tumor suppressors that maintain genome integrity, at least in part, through HR.

## Genes
* CUTER_08520: single stranded DNA-binding protein [K03111]
* ssb (CUTER_10850): single-strand binding protein [K03111]
* recF (CUTER_00015): DNA replication and repair protein RecF [K03629]
* recO (CUTER_07940): DNA replication and repair protein RecO [K03584]
* recR (CUTER_00700): DNA replication and repair protein RecR [K06187]
* recA (CUTER_06555): protein RecA [K03553]
* CUTER_04945: DNA polymerase I [K02335; EC 2.7.7.7]
* ruvA (CUTER_06210): Holliday junction DNA helicase subunit RuvA [K03550]
* ruvB (CUTER_06205): Holliday junction DNA helicase subunit RuvB [K03551; EC 5.6.2.4]
* ruvC (CUTER_06215): Holliday junction endonuclease RuvC [K01159; EC 3.1.21.10]
* CUTER_00245: putative transcriptional regulator with HTH domain [K03655; EC 5.6.2.4]
* CUTER_04880: ATP-dependent DNA helicase RecG [K03655; EC 5.6.2.4]
* CUTER_10225: putative transcriptional regulator with HTH domain [K03655; EC 5.6.2.4]
* CUTER_11135: putative transcriptional regulator with HTH domain [K03655; EC 5.6.2.4]
* dnaE (CUTER_07240): DNA-directed DNA polymerase III PolC [K02337; EC 2.7.7.7]
* dnaN (CUTER_00010): DNA polymerase III, beta subunit [K02338; EC 2.7.7.7]
* dnaX (CUTER_00690): DNA polymerase III, subunit gamma/tau [K02343; EC 2.7.7.7]
* holA (CUTER_08160): DNA polymerase III, delta subunit [K02340; EC 2.7.7.7]
* holB (CUTER_01005): DNA polymerase III, delta subunit [K02341; EC 2.7.7.7]
* CUTER_00715: DNA polymerase III epsilon subunit-like 3'-5' exonuclease [K02342; EC 2.7.7.7]
* CUTER_04590: DNA polymerase III epsilon subunit-like 3'-5' exonuclease [K02342; EC 2.7.7.7]
* CUTER_07190: DNA polymerase III epsilon subunit-like 3'-5' exonuclease [K02342; EC 2.7.7.7]
* priA (CUTER_05910): replication restart DNA helicase PriA [K04066; EC 5.6.2.4]
